Isopentenyl diphosphate biosynthesis via DXP pathway in Knoellia aerolata DSM 18566

Class: Isoprenoid biosynthesis. Proteins placed by automatic annotation (unreviewed entries).

Sub-pathway: isopentenyl diphosphate from 1-deoxy-D-xylulose 5-phosphate
Step 1 of 6: 1-deoxy-D-xylulose-5-phosphate reductoisomerase (EC 1.1.1.267). Genes: dxr (N801_13295, A0A0A0JYB5)
  2-C-methyl-D-erythritol 4-phosphate + NADP(+) = 1-deoxy-D-xylulose 5-phosphate + NADPH + H(+) [RHEA:13717]
Step 2 of 6: 2-C-methyl-D-erythritol 4-phosphate cytidylyltransferase (EC 2.7.7.60). Genes: ispD (N801_19365, A0A0A0JV35)
  2-C-methyl-D-erythritol 4-phosphate + CTP + H(+) = 4-CDP-2-C-methyl-D-erythritol + diphosphate [RHEA:13429]
Step 3 of 6: 4-(cytidine 5'-diphospho)-2-C-methyl-D-erythritol kinase (EC 2.7.1.148). Genes: ispE (N801_12995, A0A0A0JVA0)
  4-CDP-2-C-methyl-D-erythritol + ATP = 4-CDP-2-C-methyl-D-erythritol 2-phosphate + ADP + H(+) [RHEA:18437]
Step 4 of 6: 2-C-methyl-D-erythritol 2,4-cyclodiphosphate synthase (EC 4.6.1.12). Genes: ispF (N801_19375, A0A0A0JYF4)
  4-CDP-2-C-methyl-D-erythritol 2-phosphate = 2-C-methyl-D-erythritol 2,4-cyclic diphosphate + CMP [RHEA:23864]
Step 5 of 6: (E)-4-hydroxy-3-methylbut-2-enyl-diphosphate synthase (flavodoxin) (EC 1.17.7.3). Genes: ispG (N801_13285, A0A0A0JV05)
  (2E)-4-hydroxy-3-methylbut-2-enyl diphosphate + oxidized [flavodoxin] + H2O + 2 H(+) = 2-C-methyl-D-erythritol 2,4-cyclic diphosphate + reduced [flavodoxin] [RHEA:43604]
Step 6 of 6: 4-hydroxy-3-methylbut-2-enyl diphosphate reductase (EC 1.17.7.4). Genes: ispH (N801_05785, A0A0A0K084)
  isopentenyl diphosphate + 2 oxidized [2Fe-2S]-[ferredoxin] + H2O = (2E)-4-hydroxy-3-methylbut-2-enyl diphosphate + 2 reduced [2Fe-2S]-[ferredoxin] + 2 H(+) [RHEA:24488]
  dimethylallyl diphosphate + 2 oxidized [2Fe-2S]-[ferredoxin] + H2O = (2E)-4-hydroxy-3-methylbut-2-enyl diphosphate + 2 reduced [2Fe-2S]-[ferredoxin] + 2 H(+) [RHEA:24825]
